# Nitrotoluene degradation - Bilophila wadsworthia
KEGG pathway bws00633
Organism: Bilophila wadsworthia (Prokaryotes > Bacteria > Thermodesulfobacteriota > Bilophila)
Genes are placed on KEGG's reference pathway by orthology. The organism may not use every step.
Only part of this genome's gene assignments is listed here.
Class: Metabolism > Xenobiotics biodegradation and metabolism

[Reactions]
  2,4-Diamino-6-nitrotoluene <=> 2,4-Diamino-6-hydroxylaminotoluene (R08034, EC 1.12.99.6). Catalysed by hydrogenase small subunit: WCP94_003604.
